MapMan bin: RNA biosynthesis > RNA polymerase II-dependent transcription > transcription elongation > PAF1C transcription initiation and elongation complex > component VIP3/SKI8
Species: Punica granatum
Database: MapMan bin assignment (PLAZA 5.0)
Identifier: 15.3.5.1.6
Parent bin: RNA biosynthesis > RNA polymerase II-dependent transcription > transcription elongation > PAF1C transcription initiation and elongation complex

Genes assigned to this bin (1):
- PGR142G4460
